Organism: Asparagus officinalis
Source: MapMan bin assignment (PLAZA 5.0)

Genes assigned to this bin (1):
- evm.TU.AsparagusV1_07.830.V1.1

MapMan bin: Carbohydrate metabolism > nucleotide sugar biosynthesis > UDP-N-acetylglucosamine biosynthesis > de novo biosynthesis > glutamine:fructose-6-phosphate amidotransferase
Identifier: 3.13.9.1.1
Parent bin: Carbohydrate metabolism > nucleotide sugar biosynthesis > UDP-N-acetylglucosamine biosynthesis > de novo biosynthesis
